# Homologous recombination - Candidatus Minimicrobia vallesae
KEGG pathway mvl03440
Organism: Candidatus Minimicrobia vallesae (Prokaryotes > Bacteria > Bacteria incertae sedis > Minimicrobia)
Derived from the reference map by orthology, which does not show that the pathway is active here.
Only part of this genome's gene assignments is listed here.
Class: Genetic Information Processing > Replication and repair

Genes
* ruvC (KOY49_04070): crossover junction endodeoxyribonuclease RuvC [K01159; EC 3.1.21.10]
* dnaB (KOY49_02085): replicative DNA helicase [K02314; EC 5.6.2.3]
* dnaE (KOY49_03040): DNA polymerase III subunit alpha [K02337; EC 2.7.7.7]
* dnaX (KOY49_02090): DNA polymerase III subunit gamma/tau [K02343; EC 2.7.7.7]
* recA (KOY49_04040): recombination protein RecA [K03553]
* recF (KOY49_01175): DNA replication and repair protein RecF [K03629]
* recR (KOY49_02070): recombination protein RecR [K06187]
